XMP biosynthesis via de novo pathway in Tepidicaulis marinus

Class: Purine metabolism. Proteins placed by automatic annotation (unreviewed entries).

Sub-pathway: XMP from IMP
Step 1 of 1: IMP dehydrogenase (EC 1.1.1.205). Genes: guaB (M2A_2310, A0A081BCP3)
  IMP + NAD(+) + H2O = XMP + NADH + H(+) [RHEA:11708]
